Prephenate biosynthesis in Bipolaris zeicola 26-R-13

Class: Metabolic intermediate biosynthesis. Proteins placed by automatic annotation (unreviewed entries).

Sub-pathway: prephenate from chorismate
Step 1 of 1: chorismate mutase (EC 5.4.99.5). Genes: COCCADRAFT_83611 (W6Z3K7)
  chorismate = prephenate [RHEA:13897]
